Organism: Setaria viridis
Source: MapMan bin assignment (PLAZA 5.0)

Large subunit (1):
LOC117839279

Small subunit (5):
- LOC117846999 (ribulose bisphosphate carboxylase small subunit, chloroplastic 2)
- LOC117850089 (ribulose bisphosphate carboxylase small subunit, chloroplastic)
- LOC117850422 (ribulose bisphosphate carboxylase small subunit, chloroplastic)
- LOC117850448 (ribulose bisphosphate carboxylase small subunit, chloroplastic)
- LOC117850525 (ribulose bisphosphate carboxylase small subunit, chloroplastic)

MapMan bin: Photosynthesis > calvin cycle > ribulose-1,5-bisphosphat carboxylase/oxygenase (RuBisCo) activity > RuBisCo heterodimer
Identifier: 1.2.1.1
Parent bin: Photosynthesis > calvin cycle > ribulose-1,5-bisphosphat carboxylase/oxygenase (RuBisCo) activity
Child terms with annotated genes: Photosynthesis > calvin cycle > ribulose-1,5-bisphosphat carboxylase/oxygenase (RuBisCo) activity > RuBisCo heterodimer > large subunit (1); Photosynthesis > calvin cycle > ribulose-1,5-bisphosphat carboxylase/oxygenase (RuBisCo) activity > RuBisCo heterodimer > small subunit (5)
